Organism: Calamus simplicifolius
Source: MapMan bin assignment (PLAZA 5.0)

Genes assigned to this bin (1):
- CALSI_Maker00019537

MapMan bin: Cell cycle organisation > organellar DNA replication > RNA primer removal > mitochondrial RNA exonuclease
Identifier: 13.5.6.2
Parent bin: Cell cycle organisation > organellar DNA replication > RNA primer removal
